Organism: Glaesserella australis. Proteins placed by automatic annotation (unreviewed entries).

Sub-pathway: IMP from 5-formamido-1-(5-phospho-D-ribosyl)imidazole-4-carboxamide
Step 1 of 1: IMP cyclohydrolase (EC 3.5.4.10); phosphoribosylaminoimidazolecarboxamide formyltransferase (EC 2.1.2.3). Genes: purH (C5N92_10385, A0A328BY74)
  IMP + H2O = 5-formamido-1-(5-phospho-D-ribosyl)imidazole-4-carboxamide [RHEA:18445]
  (6R)-10-formyltetrahydrofolate + 5-amino-1-(5-phospho-beta-D-ribosyl)imidazole-4-carboxamide = 5-formamido-1-(5-phospho-D-ribosyl)imidazole-4-carboxamide + (6S)-5,6,7,8-tetrahydrofolate [RHEA:22192]

Sub-pathway: N(1)-(5-phospho-D-ribosyl)glycinamide from 5-phospho-alpha-D-ribose 1-diphosphate
Step 1 of 2: amidophosphoribosyltransferase (EC 2.4.2.14). Genes: purF (C5N92_09110, A0A328BY43)
  5-phospho-beta-D-ribosylamine + L-glutamate + diphosphate = 5-phospho-alpha-D-ribose 1-diphosphate + L-glutamine + H2O [RHEA:14905]
Step 2 of 2: phosphoribosylamine--glycine ligase (EC 6.3.4.13). Genes: purD (C5N92_03605, A0A328C3W0)
  5-phospho-beta-D-ribosylamine + glycine + ATP = N(1)-(5-phospho-beta-D-ribosyl)glycinamide + ADP + phosphate + H(+) [RHEA:17453]

Sub-pathway: N(2)-formyl-N(1)-(5-phospho-D-ribosyl)glycinamide from N(1)-(5-phospho-D-ribosyl)glycinamide (10-formyl THF route)
Step 1 of 1: phosphoribosylglycinamide formyltransferase 1 (EC 2.1.2.2). Genes: purN (C5N92_10950, A0A328BU62)
  N(1)-(5-phospho-beta-D-ribosyl)glycinamide + (6R)-10-formyltetrahydrofolate = N(2)-formyl-N(1)-(5-phospho-beta-D-ribosyl)glycinamide + (6S)-5,6,7,8-tetrahydrofolate + H(+) [RHEA:15053]

Sub-pathway: N(2)-formyl-N(1)-(5-phospho-D-ribosyl)glycinamide from N(1)-(5-phospho-D-ribosyl)glycinamide (formate route)
Step 1 of 1: phosphoribosylglycinamide formyltransferase 2 (EC 6.3.1.21). Genes: purT (C5N92_07690, A0A328C241)
  N(1)-(5-phospho-beta-D-ribosyl)glycinamide + formate + ATP = N(2)-formyl-N(1)-(5-phospho-beta-D-ribosyl)glycinamide + ADP + phosphate + H(+) [RHEA:24829]

Sub-pathway: 5-amino-1-(5-phospho-D-ribosyl)imidazole from N(2)-formyl-N(1)-(5-phospho-D-ribosyl)glycinamide
Step 1 of 2: phosphoribosylformylglycinamidine synthase (EC 6.3.5.3). Genes: purL (C5N92_05860, A0A328BYE2)
  N(2)-formyl-N(1)-(5-phospho-beta-D-ribosyl)glycinamide + L-glutamine + ATP + H2O = 2-formamido-N(1)-(5-O-phospho-beta-D-ribosyl)acetamidine + L-glutamate + ADP + phosphate + H(+) [RHEA:17129]
Step 2 of 2: phosphoribosylformylglycinamidine cyclo-ligase (EC 6.3.3.1). Genes: purM (C5N92_10945, A0A328BW25)
  2-formamido-N(1)-(5-O-phospho-beta-D-ribosyl)acetamidine + ATP = 5-amino-1-(5-phospho-beta-D-ribosyl)imidazole + ADP + phosphate + H(+) [RHEA:23032]

Sub-pathway: 5-amino-1-(5-phospho-D-ribosyl)imidazole-4-carboxylate from 5-amino-1-(5-phospho-D-ribosyl)imidazole (N5-CAIR route)
Step 1 of 2: 5-(carboxyamino)imidazole ribonucleotide synthase (EC 6.3.4.18). Genes: purK (C5N92_04400, A0A328C174)
  5-amino-1-(5-phospho-beta-D-ribosyl)imidazole + hydrogencarbonate + ATP = 5-carboxyamino-1-(5-phospho-D-ribosyl)imidazole + ADP + phosphate + 2 H(+) [RHEA:19317]
Step 2 of 2: 5-(carboxyamino)imidazole ribonucleotide mutase (EC 5.4.99.18). Genes: purE (C5N92_04390, A0A328C1U6)
  5-carboxyamino-1-(5-phospho-D-ribosyl)imidazole + H(+) = 5-amino-1-(5-phospho-D-ribosyl)imidazole-4-carboxylate [RHEA:13193]

Sub-pathway: 5-amino-1-(5-phospho-D-ribosyl)imidazole-4-carboxamide from 5-amino-1-(5-phospho-D-ribosyl)imidazole-4-carboxylate
Step 1 of 2: phosphoribosylaminoimidazolesuccinocarboxamide synthase (EC 6.3.2.6). Genes: purC (C5N92_09510, A0A328BZ48)
  5-amino-1-(5-phospho-D-ribosyl)imidazole-4-carboxylate + L-aspartate + ATP = (2S)-2-[5-amino-1-(5-phospho-beta-D-ribosyl)imidazole-4-carboxamido]succinate + ADP + phosphate + 2 H(+) [RHEA:22628]
Step 2 of 2: adenylosuccinate lyase (EC 4.3.2.2). Genes: C5N92_09965 (A0A328BWE9)
  N(6)-(1,2-dicarboxyethyl)-AMP = fumarate + AMP [RHEA:16853]
  (2S)-2-[5-amino-1-(5-phospho-beta-D-ribosyl)imidazole-4-carboxamido]succinate = 5-amino-1-(5-phospho-beta-D-ribosyl)imidazole-4-carboxamide + fumarate [RHEA:23920]

Sub-pathway: formate from 10-formyl-5,6,7,8-tetrahydrofolate
Step 1 of 1: formyltetrahydrofolate deformylase (EC 3.5.1.10). Genes: purU (C5N92_09065, A0A328BVL1)
  (6R)-10-formyltetrahydrofolate + H2O = (6S)-5,6,7,8-tetrahydrofolate + formate + H(+) [RHEA:19833]

Pathway: IMP biosynthesis via de novo pathway (purine metabolism) in Glaesserella australis.
